MapMan bin: Chromatin organisation > histone chaperone activities > CAF1 histone chaperone complex > component CAF1a/FAS1
Species: Lactuca sativa
Database: MapMan bin assignment (PLAZA 5.0)
Identifier: 12.2.1.1
Parent bin: Chromatin organisation > histone chaperone activities > CAF1 histone chaperone complex

Genes assigned to this bin (1):
- Lsat_1_v5_gn_0_14480
